# Fatty acid degradation - Staphylococcus debuckii
KEGG pathway sdb00071
Organism: Staphylococcus debuckii (Prokaryotes > Bacteria > Bacilli > Staphylococcus)
The steps and any description are KEGG's general ones. This genome's genes are matched to them by orthology.
Class: Metabolism > Lipid metabolism

[Reactions]
* (S)-3-Hydroxyhexadecanoyl-CoA <=> 3-Oxopalmitoyl-CoA. (S)-3-Hydroxyhexadecanoyl-CoA + NAD+ <=> 3-Oxopalmitoyl-CoA + NADH + H+ (R04737, EC 1.1.1.35). Catalysed by 3-hydroxyacyl-CoA dehydrogenase: CNQ82_01350.
* 3-Oxopalmitoyl-CoA <=> Tetradecanoyl-CoA + Acetyl-CoA. Tetradecanoyl-CoA + Acetyl-CoA <=> CoA + 3-Oxopalmitoyl-CoA (R03991, EC 2.3.1.16). Catalysed by acetyl-CoA acyltransferase: CNQ82_01345.
* (S)-3-Hydroxytetradecanoyl-CoA <=> 3-Oxotetradecanoyl-CoA. (S)-3-Hydroxytetradecanoyl-CoA + NAD+ <=> 3-Oxotetradecanoyl-CoA + NADH (R04739, EC 1.1.1.35). Catalysed by 3-hydroxyacyl-CoA dehydrogenase: CNQ82_01350.
* 3-Oxotetradecanoyl-CoA <=> Lauroyl-CoA + Acetyl-CoA. Lauroyl-CoA + Acetyl-CoA <=> CoA + 3-Oxotetradecanoyl-CoA (R03858, EC 2.3.1.16). Catalysed by acetyl-CoA acyltransferase: CNQ82_01345.
* (S)-3-Hydroxydodecanoyl-CoA <=> 3-Oxododecanoyl-CoA. (S)-3-Hydroxydodecanoyl-CoA + NAD+ <=> 3-Oxododecanoyl-CoA + NADH + H+ (R04741, EC 1.1.1.35). Catalysed by 3-hydroxyacyl-CoA dehydrogenase: CNQ82_01350.
* 3-Oxododecanoyl-CoA <=> Decanoyl-CoA + Acetyl-CoA. Decanoyl-CoA + Acetyl-CoA <=> CoA + 3-Oxododecanoyl-CoA (R04742, EC 2.3.1.16). Catalysed by acetyl-CoA acyltransferase: CNQ82_01345.
* (S)-Hydroxydecanoyl-CoA <=> 3-Oxodecanoyl-CoA. (S)-Hydroxydecanoyl-CoA + NAD+ <=> 3-Oxodecanoyl-CoA + NADH + H+ (R04743, EC 1.1.1.35). Catalysed by 3-hydroxyacyl-CoA dehydrogenase: CNQ82_01350.
* 3-Oxodecanoyl-CoA <=> Octanoyl-CoA + Acetyl-CoA. Octanoyl-CoA + Acetyl-CoA <=> CoA + 3-Oxodecanoyl-CoA (R03778, EC 2.3.1.16). Catalysed by acetyl-CoA acyltransferase: CNQ82_01345.
* (S)-3-Hydroxyoctanoyl-CoA <=> 3-Oxooctanoyl-CoA. (S)-3-Hydroxyoctanoyl-CoA + NAD+ <=> 3-Oxooctanoyl-CoA + NADH + H+ (R04745, EC 1.1.1.35). Catalysed by 3-hydroxyacyl-CoA dehydrogenase: CNQ82_01350.
* 3-Oxooctanoyl-CoA <=> Hexanoyl-CoA + Acetyl-CoA. Hexanoyl-CoA + Acetyl-CoA <=> CoA + 3-Oxooctanoyl-CoA (R04747, EC 2.3.1.16). Catalysed by acetyl-CoA acyltransferase: CNQ82_01345.
* (S)-Hydroxyhexanoyl-CoA <=> 3-Oxohexanoyl-CoA. (S)-Hydroxyhexanoyl-CoA + NAD+ <=> 3-Oxohexanoyl-CoA + NADH + H+ (R04748, EC 1.1.1.35). Catalysed by 3-hydroxyacyl-CoA dehydrogenase: CNQ82_01350.
* 3-Oxohexanoyl-CoA <=> Butanoyl-CoA + Acetyl-CoA. Acetyl-CoA + Butanoyl-CoA <=> CoA + 3-Oxohexanoyl-CoA (R01177, EC 2.3.1.16, 2.3.1.9). Catalysed by acetyl-CoA C-acetyltransferase: CNQ82_03100, CNQ82_11410; acetyl-CoA acyltransferase: CNQ82_01345.
* (S)-3-Hydroxybutanoyl-CoA <=> Acetoacetyl-CoA. (S)-3-Hydroxybutanoyl-CoA + NAD+ <=> Acetoacetyl-CoA + NADH + H+ (R01975, EC 1.1.1.35). Catalysed by 3-hydroxyacyl-CoA dehydrogenase: CNQ82_01350.
* Acetoacetyl-CoA <=> Acetyl-CoA. 2 Acetyl-CoA <=> CoA + Acetoacetyl-CoA (R00238, EC 2.3.1.16, 2.3.1.9). Catalysed by acetyl-CoA C-acetyltransferase: CNQ82_03100, CNQ82_11410; acetyl-CoA acyltransferase: CNQ82_01345.
* Hexadecanoic acid <=> Palmitoyl-CoA. ATP + Hexadecanoic acid + CoA <=> AMP + Palmitoyl-CoA + Diphosphate (R01280, EC 6.2.1.3). Catalysed by long-chain-fatty-acid---CoA ligase: CNQ82_01360.
* Glutaryl-CoA => Crotonoyl-CoA. Glutaryl-CoA + FAD <=> FADH2 + Crotonoyl-CoA + CO2 (R02487, EC 1.3.8.6). Catalysed by glutaryl-CoA dehydrogenase: CNQ82_01355.
* Aldehyde <=> Fatty acid. Aldehyde + NAD+ + H2O <=> Fatty acid + NADH + H+ (R00631, EC 1.2.1.3). Catalysed by aldehyde dehydrogenase (NAD+): CNQ82_03035, CNQ82_10045.

[Modules complete in this genome]
* beta-Oxidation, acyl-CoA synthesis (M00086)
